Organism: Qipengyuania vulgaris. Proteins placed by automatic annotation (unreviewed entries).

Sub-pathway: CoA from (R)-pantothenate
Step 1 of 5: pantothenate kinase (EC 2.7.1.33). Genes: coaX (GRI69_09890, A0A844XUB1)
  (R)-pantothenate + ATP = (R)-4'-phosphopantothenate + ADP + H(+) [RHEA:16373]
Step 3 of 5: phosphopantothenoylcysteine decarboxylase (EC 4.1.1.36); phosphopantothenate--cysteine ligase (CTP) (EC 6.3.2.5). Genes: coaBC (GRI69_11080, A0A844XTR4)
  N-[(R)-4-phosphopantothenoyl]-L-cysteine + H(+) = (R)-4'-phosphopantetheine + CO2 [RHEA:16793]
  (R)-4'-phosphopantothenate + L-cysteine + CTP = N-[(R)-4-phosphopantothenoyl]-L-cysteine + CMP + diphosphate + H(+) [RHEA:19397]
Step 4 of 5: pantetheine-phosphate adenylyltransferase (EC 2.7.7.3). Genes: coaD (GRI69_00665, A0A844XND4)
  (R)-4'-phosphopantetheine + ATP + H(+) = 3'-dephospho-CoA + diphosphate [RHEA:19801]
Step 5 of 5: dephospho-CoA kinase (EC 2.7.1.24). Genes: coaE (GRI69_07005, A0A844XPV4)
  3'-dephospho-CoA + ATP = ADP + CoA + H(+) [RHEA:18245]

Pathway: coenzyme A biosynthesis (cofactor biosynthesis) in Qipengyuania vulgaris.
